Organism: Corythaixoides concolor. Proteins placed by automatic annotation (unreviewed entries).

Member: purine-nucleoside phosphorylase (EC 2.4.2.1). Genes: Pnp (CORCON_R07117, A0A7L0FXK0)
  guanosine + phosphate = alpha-D-ribose 1-phosphate + guanine [RHEA:13233]
  inosine + phosphate = alpha-D-ribose 1-phosphate + hypoxanthine [RHEA:27646]
  2'-deoxyguanosine + phosphate = 2-deoxy-alpha-D-ribose 1-phosphate + guanine [RHEA:27738]
  2'-deoxyinosine + phosphate = 2-deoxy-alpha-D-ribose 1-phosphate + hypoxanthine [RHEA:27750]

Pathway: purine nucleoside salvage (purine metabolism) in Corythaixoides concolor.
